A KEGG organism pathway
Organism: Methylobacterium indicum (Prokaryotes > Bacteria > Alphaproteobacteria > Methylobacterium)
Derived from the reference map by orthology, which does not show that the pathway is active here.

[Reactions]
  Trinitrotoluene => 4-Hydroxylamino-2,6-dinitrotoluene. Trinitrotoluene + 2 NADPH + 2 H+ <=> 4-Hydroxylamino-2,6-dinitrotoluene + 2 NADP+ + H2O (R08014, EC 1.-.-.-). Catalysed by N-ethylmaleimide reductase: mvi_04740, nemA (mvi_21620).
  Trinitrotoluene => 4-Hydroxylamino-2,6-dinitrotoluene. Trinitrotoluene + 2 NADH + 2 H+ <=> 4-Hydroxylamino-2,6-dinitrotoluene + 2 NAD+ + H2O (R08017, EC 1.-.-.-). Catalysed by N-ethylmaleimide reductase: mvi_04740, nemA.
  Trinitrotoluene => 2-Hydroxylamino-4,6-dinitrotoluene. Trinitrotoluene + 2 NADH + 2 H+ <=> 2-Hydroxylamino-4,6-dinitrotoluene + 2 NAD+ + H2O (R08042, EC 1.-.-.-). Catalysed by N-ethylmaleimide reductase: mvi_04740, nemA.
  2,4-Dinitrotoluene => 4-Methyl-5-nitrocatechol. 2,4-Dinitrotoluene + NADH + Oxygen + H+ <=> 4-Methyl-5-nitrocatechol + NAD+ + Nitrite (R09233, EC 1.14.12.24). Catalysed by naphthalene 1,2-dioxygenase ferredoxin component: mvi_47130.

This pathway is Nitrotoluene degradation - Methylobacterium indicum.
KEGG pathway mind00633
Class: Metabolism > Xenobiotics biodegradation and metabolism
